Organism: Grifola frondosa. Proteins placed by automatic annotation (unreviewed entries).

Sub-pathway: GMP from XMP (L-Gln route)
Step 1 of 1: GMP synthase (glutamine-hydrolyzing) (EC 6.3.5.2). Genes: GUA1 (A0H81_13719, A0A1C7LQF6)
  XMP + L-glutamine + ATP + H2O = GMP + L-glutamate + AMP + diphosphate + 2 H(+) [RHEA:11680]

Pathway: GMP biosynthesis (purine metabolism) in Grifola frondosa.
